One subsystem of AGORA2 Bacillus massiliosenegalensis JC6, a genome-scale metabolic model of Bacillus massiliosenegalensis JC6, version 2.01: 23 reactions and 28 genes.

1. aspartate kinase, EC 2.7.2.4
   L-aspartate + ATP <-> 4-Phospho-L-aspartate + ADP  (cytosol)
   Genes: BMSHG_RS17280 or BMSHG_RS01880 or BMSHG_RS12225

2. choline dehydrogenase, EC 1.1.1.-, 1.1.1.1
   Choline + Nicotinamide adenine dinucleotide -> betaine aldehyde + proton + Nicotinamide adenine dinucleotide - reduced  (cytosol)
   Genes: BMSHG_RS23980

3. betaine-aldehyde dehydrogenase, EC 1.2.1.8
   betaine aldehyde + Water + Nicotinamide adenine dinucleotide -> glycine betaine + 2 proton + Nicotinamide adenine dinucleotide - reduced  (cytosol)
   Genes: BMSHG_RS23965

4. betaine-aldehyde dehydrogenase, EC 1.2.1.8
   betaine aldehyde + Water + Nicotinamide adenine dinucleotide phosphate -> glycine betaine + 2 proton + Nicotinamide adenine dinucleotide phosphate - reduced  (cytosol)
   Genes: BMSHG_RS23965

5. homoserine dehydrogenase (NADH), EC 1.1.1.3
   L-homoserine + Nicotinamide adenine dinucleotide <-> L-Aspartate 4-semialdehyde + proton + Nicotinamide adenine dinucleotide - reduced  (cytosol)
   Genes: BMSHG_RS19575

6. homoserine dehydrogenase (NADPH), EC 1.1.1.3
   L-homoserine + Nicotinamide adenine dinucleotide phosphate <-> L-Aspartate 4-semialdehyde + proton + Nicotinamide adenine dinucleotide phosphate - reduced  (cytosol)
   Genes: BMSHG_RS19575

7. homoserine kinase, EC 2.7.1.39
   ATP + L-homoserine -> ADP + proton + O-phosphonato-L-homoserine(2-)  (cytosol)
   Genes: BMSHG_RS19565

8. Threonine Synthase, EC 4.2.3.1
   Water + O-phosphonato-L-homoserine(2-) -> hydrogenphosphate + L-threonine  (cytosol)
   Genes: BMSHG_RS19570

9. Threonine Aldolase, EC 4.1.2.5
   L-threonine <-> Acetaldehyde + Glycine  (cytosol)
   Genes: BMSHG_RS20655

10. glycine-cleavage complex, EC 1.4.4.2
   Glycine + proton + Lipoylprotein -> S-Aminomethyldihydrolipoylprotein + Carbon dioxide  (cytosol)
   Genes: BMSHG_RS10880 or BMSHG_RS10885

11. glycine cleavage complex, EC 2.1.2.10
   S-Aminomethyldihydrolipoylprotein + 5,6,7,8-Tetrahydrofolate -> Dihydrolipolprotein + 5,10-Methylenetetrahydrofolate + Ammonium  (cytosol)
   Genes: BMSHG_RS19755 and BMSHG_RS10890

12. glycine-cleavage complex, EC 1.8.1.4
   Dihydrolipolprotein + Nicotinamide adenine dinucleotide -> proton + Lipoylprotein + Nicotinamide adenine dinucleotide - reduced  (cytosol)
   Genes: (unknown gene and BMSHG_RS19755) or (BMSHG_RS19755 and BMSHG_RS10885 and BMSHG_RS10880)

13. glycine C-acetyltransferase, EC 2.3.1.29
   Acetyl-CoA + Glycine <-> L-2-amino-3-oxobutanoic acid + Coenzyme A  (cytosol)
   Genes: BMSHG_RS22540

14. L-threonine dehydrogenase, EC 1.1.1.103
   Nicotinamide adenine dinucleotide + L-threonine -> L-2-amino-3-oxobutanoic acid + proton + Nicotinamide adenine dinucleotide - reduced  (cytosol)
   Genes: BMSHG_RS22545

15. L-Threonine Deaminase, EC 4.3.1.19
   L-threonine -> 2-Oxobutanoate + Ammonium  (cytosol)
   Genes: BMSHG_RS15285 or BMSHG_RS18100

16. 3-Phospho-D-glycerateNAD+ 2-oxidoreductase, EC 1.1.1.95
   3-Phospho-D-glycerate + Nicotinamide adenine dinucleotide <-> 3-phosphonatooxypyruvate(3-) + proton + Nicotinamide adenine dinucleotide - reduced  (cytosol)
   Genes: BMSHG_RS10180 or BMSHG_RS18375 or BMSHG_RS13390 or BMSHG_RS08465 or BMSHG_RS18425 or BMSHG_RS05740

17. Phosphoserine Transaminase, EC 2.6.1.52
   3-phosphonatooxypyruvate(3-) + L-glutamate -> 2-Oxoglutarate + O-Phospho-L-serine  (cytosol)
   Genes: BMSHG_RS05015

18. Phosphoserine Phosphatase (L-Serine), EC 3.1.3.3
   Water + O-Phospho-L-serine -> hydrogenphosphate + L-serine  (cytosol)
   Genes: BMSHG_RS20815

19. glycine hydroxymethyltransferase
   L-serine + 5,6,7,8-Tetrahydrofolate -> Glycine + Water + 5,10-Methylenetetrahydrofolate  (cytosol)
   Genes: BMSHG_RS08245

20. serine-pyruvate aminotransferase, EC 2.6.1.51
   Pyruvate + L-serine <-> L-alanine + 3-hydroxypyruvate  (cytosol)
   Genes: BMSHG_RS13970 and BMSHG_RS13970

21. glycerate dehydrogenase, EC 1.1.1.29
   proton + 3-hydroxypyruvate + Nicotinamide adenine dinucleotide - reduced <-> D-glycerate + Nicotinamide adenine dinucleotide  (cytosol)
   Genes: BMSHG_RS19580

22. Glycerate dehydrogenase (NADP), EC 1.1.1.79, 1.1.1.81
   proton + 3-hydroxypyruvate + Nicotinamide adenine dinucleotide phosphate - reduced <-> D-glycerate + Nicotinamide adenine dinucleotide phosphate  (cytosol)
   Genes: BMSHG_RS19580

23. phosphoserine phosphatase (d_Serine), EC 3.1.3.3
   Water + D-O-Phosphoserine -> hydrogenphosphate + D-serine  (cytosol)
   Genes: BMSHG_RS20815

Subsystem: Glycine, serine, alanine, and threonine metabolism